Polypeptide chain elongation in Novosphingobium sediminicola

Class: Protein biosynthesis. Proteins placed by automatic annotation (unreviewed entries).

Other members. Genes: efp (GGR38_001548, A0A7W6G5E7)
